Pathway: Base excision repair - Pseudocitrobacter corydidari
KEGG pathway psgc03410
Organism: Pseudocitrobacter corydidari (Prokaryotes > Bacteria > Enterobacteria > Pseudocitrobacter)
Projected from a reference pathway through KEGG orthologs, so not all of it need apply to this organism.
Class: Genetic Information Processing > Replication and repair

[Genes]
xthA (G163CM_15240): Exodeoxyribonuclease III [K01142; EC 3.1.11.2]
nfo (G163CM_04480): Endonuclease 4 [K01151; EC 3.1.21.2]
tag (G163CM_37890): DNA-3-methyladenine glycosylase 1 [K01246; EC 3.2.2.20]
alkA (G163CM_05490): DNA-3-methyladenine glycosylase 2 [K01247; EC 3.2.2.21]
ligA (G163CM_02200): DNA ligase [K01972; EC 6.5.1.2]
ligB (G163CM_36850): DNA ligase B [K01972; EC 6.5.1.2]
polA (G163CM_36050): DNA polymerase I [K02335; EC 2.7.7.7]
mutY (G163CM_43580): Adenine DNA glycosylase [K03575; EC 3.2.2.31]
ung (G163CM_00850): Uracil-DNA glycosylase [K03648; EC 3.2.2.27]
mug (G163CM_42370): G/U mismatch-specific DNA glycosylase [K03649; EC 3.2.2.28]
nei (G163CM_21360): Endonuclease 8 [K05522; EC 3.2.2.-, 4.2.99.18]
recJ (G163CM_44420): Single-stranded-DNA-specific exonuclease RecJ [K07462; EC 3.1.-.-]
mutM (G163CM_36990): Formamidopyrimidine-DNA glycosylase [K10563; EC 3.2.2.23, 4.2.99.18]
nth (G163CM_10720): Endonuclease III [K10773; EC 3.2.2.-, 4.2.99.18]
